Pathway: Hepatocellular carcinoma - Odocoileus virginianus (white-tailed deer)
KEGG pathway ovr05225
Organism: Odocoileus virginianus (white-tailed deer) (Eukaryotes > Animals > Mammals > Artiodactyla)
The steps and any description are KEGG's general ones. This genome's genes are matched to them by orthology.
Class: Human Diseases > Cancer: specific types

Hepatocellular carcinoma (HCC) is a major type of primary liver cancer and one of the rare human neoplasms etiologically linked to viral factors. It has been shown that, after HBV/HCV infection and alcohol or aflatoxin B1 exposure, genetic and epigenetic changes occur. The recurrent mutated genes were found to be highly enriched in multiple key driver signaling processes, including telomere maintenance, TP53, cell cycle regulation, the Wnt/beta-catenin pathway (CTNNB1 and AXIN1), the phosphatidylinositol-3 kinase (PI3K)/AKT/mammalian target of rapamycin (mTOR) pathway. Recent studies using whole-exome sequencing have revealed recurrent mutations in new driver genes involved in the chromatin remodelling (ARID1A and ARID2) and the oxidative stress (NFE2L2) pathways.

Interactions and regulation (reference wiring, genes placed by orthology):
- TGFA activates EGFR.
- EGFR activates SHC1 group (SHC1, SHC2, SHC3, SHC4) and PIK3CA group (PIK3CA, PIK3CD, PIK3R3, PIK3R2, PIK3R1).
- EGFR indirectly activates PLCG1/PLCG2.
- SHC1 group activates GRB2.
- GRB2 activates SOS2/SOS1.
- SOS2/SOS1 activates HRAS/KRAS/NRAS.
- HRAS/KRAS/NRAS activates ARAF/BRAF/RAF1.
- ARAF/BRAF/RAF1 activates MAP2K1/MAP2K2 by phosphorylation.
- MAP2K1/MAP2K2 activates MAPK3/MAPK1/110134021 [ERK] by phosphorylation.
- PLCG1/PLCG2 activates D-myo-Inositol 1,4,5-trisphosphate and Diacylglycerol.
- Diacylglycerol activates PRKCA/PRKCB/PRKCG.
- PRKCA/PRKCB/PRKCG activates ELK1.
- PIK3CA group activates Phosphatidylinositol-3,4,5-trisphosphate.
- Phosphatidylinositol-3,4,5-trisphosphate activates AKT1/AKT3/AKT2.
- AKT1/AKT3/AKT2 indirectly activates MTOR.
- AKT1/AKT3/AKT2 inhibits BAD.
- BAD inhibits BCL2L1/110134740 [BCL2L1].
- MTOR activates RPS6KB2/RPS6KB1.
- Calcium cation activates PRKCA/PRKCB/PRKCG.
- RB1 has lost its interaction with E2F1/E2F2/E2F3.
- IGF2 activates IGF1R.
- IGF1R activates SHC1 group and PIK3CA group.
- TERT activates DNA.
- PTEN has lost its interaction with Phosphatidylinositol-3,4,5-trisphosphate.
- TP53 has lost its interaction with CDKN1A, GADD45B/GADD45A/GADD45G, BAX, BAK1, DDB2 and POLK.
- 110147455 [CDKN2A] has lost its interaction with the complex of CDK4/CDK6 + CCND1.
- The complex of CDK4/CDK6 + CCND1 phosphorylates RB1.
- RB1 dissociates from E2F1/E2F2/E2F3.
- TGFB1/TGFB2/TGFB3 activates TGFBR2.
- TGFBR2 has lost its interaction with SMAD2/SMAD3.
- SMAD2/SMAD3 binds SMAD4.
- WNT1 group (WNT1, WNT2B, WNT2, WNT4, WNT5A, WNT5B, WNT6, WNT7A, WNT7B, WNT9B, WNT9A, WNT10B, WNT10A, WNT11, WNT16) activates the complex of LRP6/LRP5 + FZD1 group (FZD1, FZD2, FZD3, FZD4, FZD5, FZD8, FZD6, FZD9, FZD10).
- FZD1 group activates DVL1/DVL3/DVL2.
- DVL1/DVL3/DVL2 binds FRAT2.
- DVL1/DVL3/DVL2 inhibits GSK3B.
- Superoxide inhibits KEAP1.
- KEAP1 inhibits NFE2L2.
- Acrolein inhibits KEAP1.
- Hydroperoxyl radical inhibits KEAP1.
- 4-Hydroxynonenal inhibits KEAP1.
- The complex of AXIN1/AXIN2 + APC2/APC + GSK3B inhibits CTNNB1 by phosphorylation.
- Hydrogen peroxide inhibits KEAP1.
- Nitric oxide inhibits KEAP1.
- CTNNB1 activates TCF7 group (TCF7, TCF7L1, TCF7L2, LEF1).
- TCF7 group induces expression of MYC and CCND1.
- Hydroxyl radical inhibits KEAP1.
- NFE2L2 induces expression of HMOX1, NQO1, GSTP1/110129404 [GSTP] and TXNRD3/TXNRD2/TXNRD1.
- HGF activates MET.
- MET activates GRB2 and GAB1.
- GAB1 activates PIK3CA group.
- AKT1/AKT3/AKT2 inhibits BAD by phosphorylation.
- The complex of ARID1A/ARID1B + ACTB/ACTG1 + PHF10/DPF1/DPF3 + ACTL6A/ACTL6B/110122494 [ACTL6A] + SMARCD3 group (SMARCD3, SMARCD2, SMARCD1, 139035250 [SMARCD]) + SMARCE1 binds the complex of SMARCB1 + SMARCC2/SMARCC1 + SMARCA2/SMARCA4.
- The complex of SMARCB1 + SMARCC2/SMARCC1 + SMARCA2/SMARCA4 binds the complex of ARID2 + PBRM1 + SMARCE1 + ACTB/ACTG1 + ACTL6A/ACTL6B/110122494 [ACTL6A] + SMARCD3 group + PHF10/DPF1/DPF3.

Genes:
- WNT2B (110123523): wingless-type MMTV integration site family, member 2 [K00182]
- WNT2 (110141042): wingless-type MMTV integration site family, member 2 [K00182]
- NQO1 (110122672): NAD(P)H dehydrogenase (quinone) [K00355; EC 1.6.5.2]
- WNT4 (110125510): wingless-type MMTV integration site family, member 4 [K00408]
- WNT5A (110134042): wingless-type MMTV integration site family, member 5 [K00444]
- WNT5B (110142011): wingless-type MMTV integration site family, member 5 [K00444]
- WNT6 (110144717): wingless-type MMTV integration site family, member 6 [K00445]
- HMOX1 (110131361): heme oxygenase 1 [K00510; EC 1.14.14.18]
- WNT7A (110124174): wingless-type MMTV integration site family, member 7 [K00572]
- WNT7B (110142820): wingless-type MMTV integration site family, member 7 [K00572]
- PIK3CA (110128409): phosphatidylinositol-4,5-bisphosphate 3-kinase catalytic subunit alpha/beta/delta [K00922; EC 2.7.1.153]
- PIK3CD (110133401): phosphatidylinositol-4,5-bisphosphate 3-kinase catalytic subunit alpha/beta/delta [K00922; EC 2.7.1.153]
- WNT9B (110124801): wingless-type MMTV integration site family, member 9 [K01064]
- WNT9A (110140801): wingless-type MMTV integration site family, member 9 [K01064]
- PTEN (110128835): phosphatidylinositol-3,4,5-trisphosphate 3-phosphatase and dual-specificity protein phosphatase PTEN [K01110; EC 3.1.3.16, 3.1.3.48, 3.1.3.67]
- PLCG1 (110122277): phosphatidylinositol phospholipase C, gamma-1 [K01116; EC 3.1.4.11]
- WNT10B (110133191): wingless-type MMTV integration site family, member 10 [K01357]
- WNT10A (110144716): wingless-type MMTV integration site family, member 10 [K01357]
- WNT11 (110136033): wingless-type MMTV integration site family, member 11 [K01384]
- WNT16 (110143160): wingless-type MMTV integration site family, member 16 [K01558]
- APC2 (110122745): adenomatosis polyposis coli protein [K02085]
- APC (110136282): adenomatosis polyposis coli protein [K02085]
- CDK4 (110124902): cyclin-dependent kinase 4 [K02089; EC 2.7.11.22]
- CDK6 (110144851): cyclin-dependent kinase 6 [K02091; EC 2.7.11.22]
- CTNNB1 (110144888): catenin beta 1 [K02105]
- AXIN1 (110141322): axin 1 [K02157]
- BAD (110143615): Bcl-2-antagonist of cell death [K02158]
- BAX (110132352): apoptosis regulator BAX [K02159]
- FZD2 (110135726): frizzled 2 [K02235]
- FZD3 (110127585): frizzled 3 [K02329]
- DVL1 (110124934): segment polarity protein dishevelled [K02353]
- DVL3 (110128895): segment polarity protein dishevelled [K02353]
- DVL2 (110150191): segment polarity protein dishevelled [K02353]
- FZD4 (110149977): (RefSeq) frizzled-4 [K02354]
- FZD5 (110137365): frizzled 5/8 [K02375]
- FZD8 (110149261): frizzled 5/8 [K02375]
- FZD6 (110125180): frizzled 6 [K02376]
- FZD1 (110151455): frizzled 1/7 [K02432]
- TCF7 (110146932): transcription factor 7 [K02620]
- PIK3R3 (110127085): phosphoinositide-3-kinase regulatory subunit alpha/beta/delta [K02649]
- PIK3R2 (110131686): phosphoinositide-3-kinase regulatory subunit alpha/beta/delta [K02649]
- PIK3R1 (110151992): phosphoinositide-3-kinase regulatory subunit alpha/beta/delta [K02649]
- PRKCA (110126191): classical protein kinase C alpha type [K02677; EC 2.7.11.13]
- HRAS (110149624): GTPase HRas [K02833]
- FZD9 (110139185): (RefSeq) frizzled-9 [K02842]
- FZD10 (110148953): (RefSeq) frizzled-10 [K02842]
- LRP6 (110130591): low density lipoprotein receptor-related protein 5/6 [K03068]
- LRP5 (110141985): low density lipoprotein receptor-related protein 5/6 [K03068]
- GSK3B (110142510): glycogen synthase kinase 3 beta [K03083; EC 2.7.11.26]
- FRAT2 (110128176): frequently rearranged in advanced T-cell lymphomas 2 [K03096]
- SOS2 (110141951): son of sevenless [K03099]
- SOS1 (110144117): son of sevenless [K03099]
- WNT1 (110133189): wingless-type MMTV integration site family, member 1 [K03209]
- POLK (110129507): DNA polymerase kappa [K03511; EC 2.7.7.7]
- EGFR (110135620): epidermal growth factor receptor [K04361; EC 2.7.10.1]
- GRB2 (110132416): growth factor receptor-bound protein 2 [K04364]
- BRAF (110140778): B-Raf proto-oncogene serine/threonine-protein kinase [K04365; EC 2.7.11.1]
- RAF1 (110124147): RAF proto-oncogene serine/threonine-protein kinase [K04366; EC 2.7.11.1]
- MAP2K1 (110126920): mitogen-activated protein kinase kinase 1 [K04368; EC 2.7.12.2]
- MAP2K2 (110138343): mitogen-activated protein kinase kinase 2 [K04369; EC 2.7.12.2]
- MAPK3 (110131754): mitogen-activated protein kinase 1/3 [K04371; EC 2.7.11.24]
- 110134021: mitogen-activated protein kinase 1/3 [K04371; EC 2.7.11.24]
- MAPK1 (110147721): mitogen-activated protein kinase 1/3 [K04371; EC 2.7.11.24]
- ELK1 (110148467): ETS domain-containing protein Elk-1 [K04375]
- MYC (110125902): Myc proto-oncogene protein [K04377]
- AXIN2 (110126169): axin 2 [K04385]
- TGFBR2 (110144552): TGF-beta receptor type-2 [K04388; EC 2.7.11.30]
- GADD45B (110138327): growth arrest and DNA-damage-inducible protein [K04402]
- GADD45A (110138822): growth arrest and DNA-damage-inducible protein [K04402]
- GADD45G (110148773): growth arrest and DNA-damage-inducible protein [K04402]
- TP53 (110121763): tumor protein p53 [K04451]
- AKT1 (110139687): RAC serine/threonine-protein kinase [K04456; EC 2.7.11.1]
- AKT3 (110144907): RAC serine/threonine-protein kinase [K04456; EC 2.7.11.1]
- AKT2 (110150104): RAC serine/threonine-protein kinase [K04456; EC 2.7.11.1]
- TCF7L1 (110134759): transcription factor 7-like 1 [K04490]
- TCF7L2 (110128553): transcription factor 7-like 2 [K04491]
- LEF1 (110142661): lymphoid enhancer-binding factor 1 [K04492]
- SMAD2 (110140221): mothers against decapentaplegic homolog 2 [K04500]
- SMAD4 (110122209): mothers against decapentaplegic homolog 4 [K04501]
- CCND1 (110141465): G1/S-specific cyclin-D1 [K04503]
- 110134740: Bcl-2-like 1 (apoptosis regulator Bcl-X) [K04570]
- BCL2L1 (110152239): Bcl-2-like 1 (apoptosis regulator Bcl-X) [K04570]
- RPS6KB2 (110133656): ribosomal protein S6 kinase beta [K04688; EC 2.7.11.1]
- RPS6KB1 (110147287): ribosomal protein S6 kinase beta [K04688; EC 2.7.11.1]
- IGF1R (110148753): (RefSeq) insulin-like growth factor 1 receptor [K05087; EC 2.7.10.1]
- MET (110125439): proto-oncogene tyrosine-protein kinase Met [K05099; EC 2.7.10.1]
- HGF (110126741): hepatocyte growth factor [K05460]
- NFE2L2 (110123238): nuclear factor erythroid 2-related factor 2 [K05638]
- ACTB (110125611): actin beta/gamma 1 [K05692]
- ACTG1 (110145934): actin beta/gamma 1 [K05692]
- PLCG2 (110150980): phosphatidylinositol phospholipase C, gamma-2 [K05859; EC 3.1.4.11]
- SHC1 (110149767): SHC-transforming protein 1 [K06279]
- RB1 (110126700): retinoblastoma-associated protein [K06618]
- E2F3 (110126238): transcription factor E2F3 [K06620]
- 110147455: cyclin-dependent kinase inhibitor 2A [K06621]
- CDKN1A (110126257): cyclin-dependent kinase inhibitor 1A [K06625]
- MTOR (110136357): serine/threonine-protein kinase mTOR [K07203; EC 2.7.11.1]
- KRAS (110147304): GTPase KRas [K07827]
- NRAS (110126290): GTPase NRas [K07828]
- TGFA (110149459): transforming growth factor, alpha [K08774]
- ARAF (110148464): A-Raf proto-oncogene serine/threonine-protein kinase [K08845; EC 2.7.11.1]
- E2F2 (110125509): transcription factor E2F2 [K09389]
- GAB1 (110140956): GRB2-associated-binding protein 1 [K09593]
- DDB2 (110123380): DNA damage-binding protein 2 [K10140]
- KEAP1 (110142927): kelch-like protein 19 [K10456]
- TERT (110136158): telomerase reverse transcriptase [K11126; EC 2.7.7.49]
- 110122494: actin-like protein 6A [K11340]
- ACTL6A (110128416): actin-like protein 6A [K11340]
- SMARCA2 (110123769): SWI/SNF-related matrix-associated actin-dependent regulator of chromatin subfamily A member 2/4 [K11647; EC 5.6.2.-]
- SMARCA4 (110142944): SWI/SNF-related matrix-associated actin-dependent regulator of chromatin subfamily A member 2/4 [K11647; EC 5.6.2.-]
- SMARCB1 (110146506): SWI/SNF-related matrix-associated actin-dependent regulator of chromatin subfamily B member 1 [K11648]
- SMARCC2 (110131463): SWI/SNF-related matrix-associated actin-dependent regulator of chromatin subfamily C [K11649]
- SMARCC1 (110152243): SWI/SNF-related matrix-associated actin-dependent regulator of chromatin subfamily C [K11649]
- SMARCD3 (110124557): SWI/SNF-related matrix-associated actin-dependent regulator of chromatin subfamily D [K11650]
- SMARCD2 (110125878): SWI/SNF-related matrix-associated actin-dependent regulator of chromatin subfamily D [K11650]
- SMARCD1 (110146993): SWI/SNF-related matrix-associated actin-dependent regulator of chromatin subfamily D [K11650]
- 139035250: SWI/SNF-related matrix-associated actin-dependent regulator of chromatin subfamily D [K11650]
- SMARCE1 (110143505): SWI/SNF-related matrix-associated actin-dependent regulator of chromatin subfamily E member 1 [K11651]
- ACTL6B (110126296): actin-like protein 6B [K11652]
- ARID1A (110147597): AT-rich interactive domain-containing protein 1 [K11653]
- ARID1B (110149870): AT-rich interactive domain-containing protein 1 [K11653]
- PBRM1 (110125320): protein polybromo-1 [K11757]
- ARID2 (110124517): AT-rich interactive domain-containing protein 2 [K11765]
- TGFB1 (110141457): transforming growth factor beta-1 [K13375]
- TGFB2 (110149405): transforming growth factor beta-2 [K13376]
- TGFB3 (110126235): transforming growth factor beta-3 [K13377]
- IGF2 (110130983): insulin-like growth factor 2 [K13769]
- BAK1 (110130155): Bcl-2 homologous antagonist/killer [K14021]
- SHC2 (110142284): SHC-transforming protein 2 [K17447]
- SHC3 (110147051): SHC-transforming protein 3 [K17448]
- SHC4 (110135943): SHC-transforming protein 4 [K17449]
- E2F1 (110143013): transcription factor E2F1 [K17454]
- PRKCB (110128474): classical protein kinase C beta type [K19662; EC 2.7.11.13]
- PRKCG (110145265): classical protein kinase C gamma type [K19663; EC 2.7.11.13]
- TXNRD3 (110129757): thioredoxin reductase (NADPH) [K22182; EC 1.8.1.9]
- TXNRD2 (110143757): thioredoxin reductase (NADPH) [K22182; EC 1.8.1.9]
- TXNRD1 (110145309): thioredoxin reductase (NADPH) [K22182; EC 1.8.1.9]
- PHF10 (110129303): BRG1-associated factor 45A [K22197]
- DPF1 (110129946): zinc finger protein neuro-d4/cer-d4 [K22198]
- DPF3 (110150415): zinc finger protein neuro-d4/cer-d4 [K22198]
- SMAD3 (110144661): mothers against decapentaplegic homolog 3 [K23605]
- 110129404: glutathione S-transferase P [K23790; EC 2.5.1.18]
- GSTP1 (110133684): glutathione S-transferase P [K23790; EC 2.5.1.18]
